Staphyloxanthin biosynthesis in Allochromatium warmingii

Class: Carotenoid biosynthesis. Proteins placed by automatic annotation (unreviewed entries).

Other members. Genes: SAMN05421644_11640 (A0A1H3F4S5)
